Wybutosine-tRNA(Phe) biosynthesis in Talaromyces marneffei ATCC 18224

Class: tRNA modification. Proteins placed by automatic annotation (unreviewed entries).

Member: tRNA 4-demethylwyosine synthase (AdoMet-dependent) (EC 4.1.3.44). Genes: PMAA_053090 (B6QNL2)
  N(1)-methylguanosine(37) in tRNA(Phe) + pyruvate + S-adenosyl-L-methionine = 4-demethylwyosine(37) in tRNA(Phe) + 5'-deoxyadenosine + L-methionine + CO2 + H2O [RHEA:36347]
Member: tRNA(Phe) (4-demethylwyosine(37)-C(7)) aminocarboxypropyltransferase (EC 2.5.1.114). Genes: PMAA_030860 (B6Q4G4)
  4-demethylwyosine(37) in tRNA(Phe) + S-adenosyl-L-methionine = 4-demethyl-7-[(3S)-3-amino-3-carboxypropyl]wyosine(37) in tRNA(Phe) + S-methyl-5'-thioadenosine + H(+) [RHEA:36355]
Member: tRNA(Phe) [7-(3-amino-3-carboxypropyl)wyosine(37)-O]-methyltransferase (EC 2.1.1.290); tRNA(Phe) {7-[3-amino-3-(methoxycarbonyl)propyl]wyosine(37)-N}-methoxycarbonyltransferase (EC 2.3.1.231). Genes: PMAA_031050 (B6Q4Q0)
  7-[(3S)-3-amino-3-carboxypropyl]wyosine(37) in tRNA(Phe) + S-adenosyl-L-methionine = 7-[(3S)-(3-amino-3-methoxycarbonyl)propyl]wyosine(37) in tRNA(Phe) + S-adenosyl-L-homocysteine [RHEA:36903]
  7-[(3S)-(3-amino-3-methoxycarbonyl)propyl]wyosine(37) in tRNA(Phe) + S-adenosyl-L-methionine + CO2 = wybutosine(37) in tRNA(Phe) + S-adenosyl-L-homocysteine + 2 H(+) [RHEA:37119]
